Organism: Hordeum vulgare
Source: MapMan bin assignment (PLAZA 5.0)

Genes assigned to this bin (2):
- Horvu_MOREX_6H01G482900
- Horvu_MOREX_7H01G201600

MapMan bin: RNA processing > pre-mRNA splicing > spliceosome-associated non-snRNP MOS4-associated complex (MAC) > associated components > component SKIP/MAC6
Identifier: 16.2.5.2.2
Parent bin: RNA processing > pre-mRNA splicing > spliceosome-associated non-snRNP MOS4-associated complex (MAC) > associated components
